Pathway: One carbon pool by folate - Candidatus Pantoea carbekii US
KEGG pathway pck00670
Organism: Candidatus Pantoea carbekii US (Prokaryotes > Bacteria > Enterobacteria > Pantoea)
Derived from the reference map by orthology, which does not show that the pathway is active here.
Class: Metabolism > Metabolism of cofactors and vitamins

C1-unit interconversion, prokaryotes (module M00140, partly present)
(1) Tetrahydrofolate <=> 5,10-Methylenetetrahydrofolate. 5,10-Methylenetetrahydrofolate + Glycine + H2O <=> Tetrahydrofolate + L-Serine (R00945, EC 2.1.2.1). Catalysed by glycine hydroxymethyltransferase: BMSBPS_0037.
(2) 5,10-Methylenetetrahydrofolate <=> 5,10-Methenyltetrahydrofolate. 5,10-Methylenetetrahydrofolate + NADP+ <=> 5,10-Methenyltetrahydrofolate + NADPH (R01220, EC 1.5.1.5). Catalysed by methylenetetrahydrofolate dehydrogenase (NADP+) / methenyltetrahydrofolate cyclohydrolase: BMSBPS_0414.
(3) 5,10-Methenyltetrahydrofolate <=> 10-Formyltetrahydrofolate. 5,10-Methenyltetrahydrofolate + H2O <=> 10-Formyltetrahydrofolate + H+ (R01655, EC 3.5.4.9). Catalysed by methylenetetrahydrofolate dehydrogenase (NADP+) / methenyltetrahydrofolate cyclohydrolase: BMSBPS_0414.
(4) 10-Formyltetrahydrofolate <=> Tetrahydrofolate. Reaction R00943. No gene is listed for this step.

Further reactions
  5,10-Methylenetetrahydrofolate <=> Dihydrofolate. dUMP + 5,10-Methylenetetrahydrofolate <=> Dihydrofolate + dTMP (R02101, EC 2.1.1.45). Catalysed by thymidylate synthase: BMSBPS_0616.
  Dihydrofolate <=> Tetrahydrofolate. Tetrahydrofolate + NAD+ <=> Dihydrofolate + NADH + H+ (R00936, EC 1.5.1.3). Catalysed by dihydrofolate reductase: BMSBPS_0121.
  Dihydrofolate <=> Tetrahydrofolate. Tetrahydrofolate + NADP+ <=> Dihydrofolate + NADPH + H+ (R00939, EC 1.5.1.3). Catalysed by dihydrofolate reductase: BMSBPS_0121.
  5,10-Methylenetetrahydrofolate => 5-Methyltetrahydrofolate. 5-Methyltetrahydrofolate + NAD+ <=> 5,10-Methylenetetrahydrofolate + NADH + H+ (R07168, EC 1.5.1.54). Catalysed by methylenetetrahydrofolate reductase (NADH): BMSBPS_0576.
  Folinic acid => 5,10-Methenyltetrahydrofolate. ATP + Folinic acid + H+ <=> ADP + Orthophosphate + 5,10-Methenyltetrahydrofolate (R02301, EC 6.3.3.2). Catalysed by 5-formyltetrahydrofolate cyclo-ligase: BMSBPS_0603.
  10-Formyltetrahydrofolate => Tetrahydrofolate. L-Methionyl-tRNA + 10-Formyltetrahydrofolate <=> Tetrahydrofolate + N-Formylmethionyl-tRNA (R03940, EC 2.1.2.9). Catalysed by methionyl-tRNA formyltransferase: BMSBPS_0724.
  10-Formyltetrahydrofolate <=> Tetrahydrofolate. 10-Formyltetrahydrofolate + 1-(5'-Phosphoribosyl)-5-amino-4-imidazolecarboxamide <=> Tetrahydrofolate + 1-(5'-Phosphoribosyl)-5-formamido-4-imidazolecarboxamide (R04560, EC 2.1.2.3). Catalysed by phosphoribosylaminoimidazolecarboxamide formyltransferase / IMP cyclohydrolase: BMSBPS_0535.
  Folate => Tetrahydrofolate. Tetrahydrofolate + 2 NAD+ <=> Folate + 2 NADH + 2 H+ (R00937, EC 1.5.1.3). Catalysed by dihydrofolate reductase: BMSBPS_0121.
  Folate => Tetrahydrofolate. Tetrahydrofolate + 2 NADP+ <=> Folate + 2 NADPH + 2 H+ (R00940, EC 1.5.1.3). Catalysed by dihydrofolate reductase: BMSBPS_0121.
  Folate <=> Dihydrofolate. Dihydrofolate + NAD+ <=> Folate + NADH + H+ (R02235, EC 1.5.1.3). Catalysed by dihydrofolate reductase: BMSBPS_0121.
  Folate <=> Dihydrofolate. Dihydrofolate + NADP+ <=> Folate + NADPH + H+ (R02236, EC 1.5.1.3). Catalysed by dihydrofolate reductase: BMSBPS_0121.
